One subsystem of 72557.38 (emmamglass/ProbioticsAndWomensHealth), a genome-scale metabolic model of Achromobacter ruhlandii: 6 reactions and 14 genes.
The model file names no subsystems; reactions are grouped by the subsystem or pathway that their identifiers have in BiGG, VMH, KEGG or MetaCyc, so a group may be only a fragment of its pathway.
Gene identifiers with a prefix, such as adt:APT56_11720, appear to be sequence matches in KEGG and can belong to other species.

1. (5-Glutamyl)-peptide:amino-acid 5-glutamyltransferase, EC 2.3.2.2
   L-3-Cyanoalanine + L-Glutamate ⇌ gamma-Glutamyl-beta-cyanoalanine + H2O  (cytosol)
   Genes: adt:APT56_11720 or adt:APT56_04895 or adt:APT56_20820 or adt:APT56_06350 or adt:APT56_04175 or adt:APT56_22445 or adt:APT56_24635

2. (R)-Prunasin beta-D-glucohydrolase, EC 3.2.1.118
   H2O + (R)-Prunasin ⇌ Mandelonitrile + ALPHA-D-GLUCOSE  (cytosol)
   Genes: now:GBF35_11770 or noa:BKM31_32915 or mfol:DXT68_14260

3. amygdalin beta-glucosidase, EC 3.2.1.117
   (R)-Prunasin + ALPHA-D-GLUCOSE ⇌ (R)-Amygdalin + H2O  (cytosol)
   Genes: now:GBF35_11770 or noa:BKM31_32915 or mfol:DXT68_14260

4. alpha-Aminopropiononitrile aminohydrolase, EC 3.5.5.1
   alpha-Aminopropiononitrile + 2 H2O + H+ ⇌ NH3 + D-Alanine  (cytosol)
   Genes: adt:APT56_05965 or adt:APT56_02415 or mes:Meso_0079

5. gamma-Amino-gamma-cyanobutanoate aminohydrolase, EC 3.5.5.1
   4-Amino-4-cyanobutanoic acid + 2 H2O ⇌ NH3 + D-Glutamate  (cytosol)
   Genes: adt:APT56_05965 or adt:APT56_02415 or mes:Meso_0079

6. Formamidase, EC 3.5.1.49
   H2O + Formamide → NH3 + Formate  (cytosol)
   Genes: adt:APT56_18670

Subsystem: Cyanoamino acid metabolism